Complex: Predicted complex CEP170-KIFC3
Organism: Homo sapiens
Complex Portal accession: CPX-16654

Components:
- CEP170 (Centrosomal protein of 170 kDa, UniProt Q5SW79)
- KIFC3 (Kinesin-like protein KIFC3, UniProt Q9BVG8)

hu.MAP: huMAP3_02234.1
Evidence: machine learning method evidence used in automatic assertion (ECO:0008004)